Pathway: Glutathione metabolism - Halanaeroarchaeum sulfurireducens HSR2
KEGG pathway hsu00480
Organism: Halanaeroarchaeum sulfurireducens HSR2 (Prokaryotes > Archaea > Methanobacteriota > Halanaeroarchaeum)
Projected from a reference pathway through KEGG orthologs, so not all of it need apply to this organism.
Class: Metabolism > Metabolism of other amino acids

## Reactions
L-Glutamate => gamma-L-Glutamyl-L-cysteine. ATP + L-Glutamate + L-Cysteine <=> ADP + Orthophosphate + gamma-L-Glutamyl-L-cysteine (R00894, EC 6.3.2.2). Catalysed by glutamate---cysteine ligase / carboxylate-amine ligase: gcs2 (HLASF_1616).
NADP+ => NADPH. Isocitrate + NADP+ <=> 2-Oxoglutarate + CO2 + NADPH + H+ (R00267, EC 1.1.1.42). Catalysed by isocitrate dehydrogenase: icd (HLASF_1921).
NADP+ => NADPH. 6-Phospho-D-gluconate + NADP+ <=> D-Ribulose 5-phosphate + CO2 + NADPH + H+ (R01528, EC 1.1.1.44). Catalysed by 6-phosphogluconate dehydrogenase: gndA (HLASF_0275).
Bis-gamma-glutamylcystine => gamma-L-Glutamyl-L-cysteine. 2 gamma-L-Glutamyl-L-cysteine + NADP+ <=> Bis-gamma-glutamylcystine + NADPH + H+ (R02742, EC 1.8.1.13). Catalysed by bis-gamma-glutamylcystine reductase: lpdA1 (HLASF_0242).
